MapMan bin: Cellular respiration > oxidative phosphorylation > ATP synthase complex > membrane MF0 subcomplex > subunit d
Species: Davidia involucrata
Database: MapMan bin assignment (PLAZA 5.0)
Identifier: 2.4.6.1.4
Parent bin: Cellular respiration > oxidative phosphorylation > ATP synthase complex > membrane MF0 subcomplex

Genes assigned to this bin (3):
- Dinv01414
- Dinv11804
- Dinv32792
